Target: Zfp85
Organism: Mus musculus (translated from human by orthology)
Identifier: Q7TMC9

Regulation collected from pathway and interaction resources:
Ar (Androgen receptor) regulates transcription of Zfp85 [HTRIdb; PMID 20610535]
Transcription factors without a cited paper, each regulates transcription of Zfp85: Stat1 [KEGG, PAZAR, DoRothEA confidence A]
Binding partners, no direction known: App [HINT, IntAct; PMID 33961781, 35914814, 31413325]; Lmo4 [HPRD, SPIKE; PMID 15231748]; Traf6 [HPRD, Lit-BM-17, SPIKE; PMID 11751921, 17145710]